AGORA2 Fusobacterium nucleatum subsp polymorphum ATCC 10953: Nucleotide interconversion
Organism: Fusobacterium nucleatum subsp polymorphum ATCC 10953
49 reactions and 27 genes.

reaction | equation | compartment | EC | gene rule | PMID
23PDE2: 2,3-Cyclic UMP 3-nucleotidohydrolase | 2,3-cyclic UMP(1-) + Water -> 3-UMP(2-) + proton | cytosol | 3.1.4.16 | AT688_RS02270 [WP_005897225.1] | -
23PDE4: 2,3-Cyclic CMP 3-nucleotidohydrolase | 2,3-Cyclic CMP + Water -> 3-cmp + proton | cytosol | 3.1.4.16 | AT688_RS02270 [WP_005897225.1] | -
23PDE7: 2,3-Cyclic AMP 3-nucleotidohydrolase | 2,3-Cyclic AMP + Water -> 3-AMP(2-) + proton | cytosol | 3.1.4.16 | AT688_RS02270 [WP_005897225.1] | -
23PDE9: 2,3-Cyclic GMP 3-nucleotidohydrolase | 2,3-Cyclic GMP + Water -> 3-GMP + proton | cytosol | 3.1.4.16 | AT688_RS02270 [WP_005897225.1] | -
ADK1: Adenylate Kinase | AMP + ATP <-> 2 ADP | cytosol | 2.7.4.3 | 393480.8.127_17.peg | -
ADK10: adenylate kinase (dTTP) | AMP + dTTP <-> ADP + dTDP | cytosol | - | 393480.8.127_17.peg | -
ADK2: adenylate kinase (Inorganic triphosphate) | AMP + triphosphate(5-) <-> ADP + Diphosphate | cytosol | 2.7.4.3 | WP_005896170.1 or FNP_RS07375 | -
ADK3: Adentylate Kinase (GTP) | AMP + GTP <-> ADP + GDP | cytosol | 2.7.4.10, 2.7.4.4 | 393480.8.127_17.peg | -
ADNK1: Adenosine Kinase | Adenosine + ATP -> ADP + AMP + proton | cytosol | 2.7.1.20, 2.7.1.74 | coaE [WP_005894664.1] or FNP_RS10470 | -
ADPRDP: ADPribose Diphosphatase | ADPribose + Water -> AMP + 2 proton + alpha-D-Ribose 5-phosphate | cytosol | 3.6.1.13 | FNP_RS02365 | -
ADSS: Adenylosuccinate Synthase | L-aspartate + GTP + IMP -> N6-(1,2-Dicarboxyethyl)-AMP + GDP + 2 proton + hydrogenphosphate | cytosol | 6.3.4.4 | 393480.8.657.peg | -
BPNT: 3, 5-Bisphosphate Nucleotidase | Water + adenosine 3,5-bismonophosphate(4-) -> AMP + hydrogenphosphate | cytosol | 3.1.3.7, 3.1.3.97 | - | -
CTPS1: CTP Synthase (NH3) | ATP + Ammonium + UTP -> ADP + CTP + 2 proton + hydrogenphosphate | cytosol | 6.3.4.2 | - | -
ADK5: adenylate kinase (CTP) | AMP + CTP <-> ADP + CDP | cytosol | - | 393480.8.127_17.peg | -
CYTK1: Cytidylate Kinase (CMP) | ATP + CMP <-> ADP + CDP | cytosol | 2.7.4.14, 2.7.4.25 | FNP_RS04870 or cmk [WP_005897232.1] | -
RNDR3: Ribonucleoside-Diphosphate Reductase (CDP) | CDP + Reduced thioredoxin -> dCDP + Water + Oxidized thioredoxin | cytosol | 1.17.4.1 | FNP_RS03655 or FNP_RS03650 | -
ADK8: adenylate kinase (dCTP) | AMP + dCTP <-> ADP + dCDP | cytosol | - | 393480.8.127_17.peg | -
CYTK2: Cytidylate Kinase (dCMP) | ATP + dCMP <-> ADP + dCDP | cytosol | 2.7.4.13, 2.7.4.14, 2.7.4.25 | FNP_RS04870 or cmk [WP_005897232.1] | -
RNTR3: ribonucleoside-triphosphate reductase (CTP) | CTP + Reduced thioredoxin -> dCTP + Water + Oxidized thioredoxin | cytosol | 1.17.4.2 | FNP_RS08020 | -
CYTDK3: ITPcytidine 5-phosphotransferase | Cytidine + ITP(3-) -> CMP + proton + IDP(3-) | cytosol | 2.7.4.14 | FNP_RS04870 or cmk [WP_005897232.1] | -
DGK1: Deoxyguanylate Kinase (dGMP:ATP) | ATP + dGMP <-> ADP + dGDP | cytosol | 2.7.4.12, 2.7.4.13, 2.7.4.8 | (FNP_RS09945 or gmk [WP_005894913.1]) or (FNP_RS09945 or gmk [WP_005894913.1]) | -
ADK9: adenylate kinase (dGTP) | AMP + dGTP <-> ADP + dGDP | cytosol | - | 393480.8.127_17.peg | -
DURIK1: Deoxyuridine Kinase (ATP:Deoxyuridine) | ATP + Deoxyuridine -> ADP + dUMP + proton | cytosol | 2.7.1.145, 2.7.1.21 | AT688_RS01700 [WP_005897445.1] | -
TMDS: Thymidylate Synthase | dUMP + 5,10-Methylenetetrahydrofolate -> 7,8-Dihydrofolate + dTMP | cytosol | 2.1.1.45 | 393480.8.2250_20.peg | -
DTMPK: DTMP Kinase | ATP + dTMP -> ADP + dTDP | cytosol | 2.7.4.12, 2.7.4.13, 2.7.4.9 | AT688_RS04275 [WP_005896124.1] or FNP_RS07485 | -
URIDK3: ATP:dUMP Phosphotransferase | ATP + dUMP <-> ADP + dUDP | cytosol | 3.2.1.18 | FNP_RS09945 or gmk [WP_005894913.1] | -
ADK11: adenylate kinase (dUTP) | AMP + dUTP <-> ADP + dUDP | cytosol | - | 393480.8.127_17.peg | -
DURIPP: Deoxyuridine Phosphorylase | Deoxyuridine + hydrogenphosphate <-> 2-Deoxy-D-ribose 1-phosphate + uracil | cytosol | 2.4.2.1, 2.4.2.2, 2.4.2.3, 2.4.2.4 | FNP_RS01895 or deoD [WP_005898215.1] | -
IMPD: IMP Dehydrogenase | Water + IMP + Nicotinamide adenine dinucleotide -> proton + Nicotinamide adenine dinucleotide - reduced + Xanthosine 5-phosphate | cytosol | 1.1.1.205 | 393480.8.1264_19.peg | -
GMPS2: GMP Synthase | ATP + L-glutamine + Water + Xanthosine 5-phosphate -> AMP + L-glutamate + GMP + 2 proton + Diphosphate | cytosol | 6.3.5.2 | 393480.8.198_17.peg | -
GK1: Guanylate Kinase (GMP:ATP) | ATP + GMP <-> ADP + GDP | cytosol | 2.7.4.8 | (FNP_RS09945 or gmk [WP_005894913.1]) or (gmk [WP_005894913.1] or FNP_RS09945) | -
GK2: guanylate kinase (GMPdATP) | dATP + GMP <-> dADP + GDP | cytosol | 2.7.4.8 | gmk [WP_005894913.1] or FNP_RS09945 | -
ADK7: adenylate kinase (dATP) | AMP + dATP <-> ADP + dADP | cytosol | - | 393480.8.127_17.peg | -
r0345: ATP:AMP Phosphotransferase Ec:2.7.4.11 | ATP + dAMP(2-) <-> ADP + dADP | cytosol | 2.7.4.11 | WP_005896170.1 or FNP_RS07375 | -
NPPH: ATP:nucleoside-phosphate phosphotransferase | ATP + Nucleoside phosphate <-> ADP + Nucleoside diphosphate | cytosol | - | FNP_RS09945 or gmk [WP_005894913.1] | -
PPGPPDP: guanosine-3,5-bis(diphosphate) 3-diphosphatase | Water + Guanosine 3,5-bis(diphosphate) -> GDP + Diphosphate | cytosol | 3.1.7.2 | AT688_RS10350 [WP_005898139.1] | -
PUNP1: Purine-Nucleoside Phosphorylase (Adenosine) | Adenosine + hydrogenphosphate <-> Adenine + alpha-D-Ribose 1-phosphate | cytosol | 2.4.2.1 | FNP_RS01895 or deoD [WP_005898215.1] | -
PUNP7: Purine-Nucleoside Phosphorylase (Xanthosine) | hydrogenphosphate + xanthosine <-> alpha-D-Ribose 1-phosphate + Xanthine | cytosol | 2.4.2.-, 2.4.2.1 | FNP_RS01895 or deoD [WP_005898215.1] | -
RNDR1: Ribonucleoside-Diphosphate Reductase (ADP) | ADP + Reduced thioredoxin -> dADP + Water + Oxidized thioredoxin | cytosol | 1.17.4.1 | FNP_RS03655 or FNP_RS03650 | -
RNDR2: Ribonucleoside-Diphosphate Reductase (GDP) | GDP + Reduced thioredoxin -> dGDP + Water + Oxidized thioredoxin | cytosol | 1.17.4.1 | FNP_RS03655 or FNP_RS03650 | -
RNDR4: Ribonucleoside-Diphosphate Reductase (UDP) | Reduced thioredoxin + UDP -> dUDP + Water + Oxidized thioredoxin | cytosol | 1.17.4.1 | FNP_RS03655 or FNP_RS03650 | -
RNTR1: ribonucleoside-triphosphate reductase (ATP) | ATP + Reduced thioredoxin -> dATP + Water + Oxidized thioredoxin | cytosol | 1.17.4.2 | FNP_RS08020 | -
RNTR2: ribonucleoside-triphosphate reductase (GTP) | GTP + Reduced thioredoxin -> dGTP + Water + Oxidized thioredoxin | cytosol | 1.17.4.2 | FNP_RS08020 | -
RNTR4: ribonucleoside-triphosphate reductase (UTP) | Reduced thioredoxin + UTP -> dUTP + Water + Oxidized thioredoxin | cytosol | 1.17.4.2 | FNP_RS08020 | -
SADT: Sulfate Adenylyltransferase | ATP + proton + sulfate -> 5-adenylyl sulfate(2-) + Diphosphate | cytosol | 2.7.7.4 | 393480.8.817_11.peg or 393480.8.818_4.peg | -
ADSK: Adenylyl-Sulfate Kinase | 5-adenylyl sulfate(2-) + ATP -> ADP + proton + Phosphoadenosine phosphosulfate | cytosol | 2.7.1.25 | 393480.8.776.peg | -
TMDK1: Thymidine Kinase (ATP:Thymidine) | ATP + Thymidine -> ADP + dTMP + proton | cytosol | 2.7.1.145, 2.7.1.21 | AT688_RS01700 [WP_005897445.1] | -
UMPK: UMP Kinase | ATP + UMP <-> ADP + UDP | cytosol | 2.7.4.14, 2.7.4.22, 2.7.4.4 | (WP_005896170.1 or FNP_RS07375) or (FNP_RS09945 or gmk [WP_005894913.1]) | -
UTPATPT: Uridine triphosphate:AMP phosphotransferase | AMP + UTP <-> ADP + UDP | cytosol | 2.7.4.10 | 393480.8.127_17.peg | -

Genes: AT688_RS02270, 393480.8.127_17.peg, WP_005896170.1, FNP_RS07375, coaE, FNP_RS10470, FNP_RS02365, 393480.8.776.peg, 393480.8.657.peg, FNP_RS04870, cmk, FNP_RS09945, gmk, AT688_RS04275, FNP_RS07485, AT688_RS01700, FNP_RS01895, deoD, 393480.8.198_17.peg, 393480.8.1264_19.peg, AT688_RS10350, FNP_RS03655, FNP_RS03650, FNP_RS08020, 393480.8.817_11.peg, 393480.8.818_4.peg, 393480.8.2250_20.peg